One subsystem of EMBL GEMs Chondromyces apiculatus DSM 436, a genome-scale metabolic model of Chondromyces apiculatus DSM 436: 3 reactions and 6 genes.
The model file names no subsystems; reactions are grouped by the subsystem or pathway that their identifiers have in BiGG, VMH, KEGG or MetaCyc, so a group may be only a fragment of its pathway.

1. D Fructose 1 phosphate D glyceraldehyde 3 phosphate lyase, EC 4.1.2.13
   D-Fructose 1-phosphate ⇌ Dihydroxyacetone phosphate + D-Glyceraldehyde  (cytosol)
   Genes: WP_081865658.1

2. Mannose 1 phosphate guanylyltransferase, EC 2.7.7.13
   GTP + H+ + D-Mannose 1-phosphate → GDP-D-mannose + Diphosphate  (cytosol)
   Genes: WP_044236868.1 or WP_044238798.1 or WP_044249791.1

3. D sorbitol dehydrogenase  D fructose producing, EC 1.1.1.15
   NAD+ + D-Sorbitol → D-Fructose + H+ + NADH  (cytosol)
   Genes: WP_044244399.1 or WP_044251159.1

Subsystem: Fructose and mannose metabolism